Pentose phosphate pathway in Rhodobacter capsulatus SB 1003

Class: Carbohydrate degradation. Proteins placed by automatic annotation (unreviewed entries).

Sub-pathway: D-ribose 5-phosphate from D-ribulose 5-phosphate (non-oxidative stage)
Step 1 of 1: ribose-5-phosphate isomerase (EC 5.3.1.6). Genes: rpiA (RCAP_rcc02396, D5ALR5)
  aldehydo-D-ribose 5-phosphate = D-ribulose 5-phosphate [RHEA:14657]

Sub-pathway: D-glyceraldehyde 3-phosphate and beta-D-fructose 6-phosphate from D-ribose 5-phosphate and D-xylulose 5-phosphate (non-oxidative stage)
Step 2 of 3: transaldolase (EC 2.2.1.2). Genes: talC (RCAP_rcc03210, D5ARC9)
  D-sedoheptulose 7-phosphate + D-glyceraldehyde 3-phosphate = D-erythrose 4-phosphate + beta-D-fructose 6-phosphate [RHEA:17053]

Sub-pathway: D-ribulose 5-phosphate from D-glucose 6-phosphate (oxidative stage)
Step 1 of 3: glucose-6-phosphate dehydrogenase (NADP(+)) (EC 1.1.1.49); glucose-6-phosphate dehydrogenase [NAD(P)(+)] (EC 1.1.1.363). Genes: zwf (RCAP_rcc02408, D5ALS7)
  D-glucose 6-phosphate + NADP(+) = 6-phospho-D-glucono-1,5-lactone + NADPH + H(+) [RHEA:15841]
Step 2 of 3: 6-phosphogluconolactonase (EC 3.1.1.31). Genes: pgl (RCAP_rcc02407, D5ALS6)
  6-phospho-D-glucono-1,5-lactone + H2O = 6-phospho-D-gluconate + H(+) [RHEA:12556]
